Organism: Desulforamulus aeronauticus DSM 10349. Proteins placed by automatic annotation (unreviewed entries).

Sub-pathway: alpha-ribazole from 5,6-dimethylbenzimidazole
Step 1 of 2: nicotinate-nucleotide--dimethylbenzimidazole phosphoribosyltransferase (EC 2.4.2.21). Genes: cobT (SAMN02745123_01823, A0A1M6SDA4)
  5,6-dimethylbenzimidazole + nicotinate beta-D-ribonucleotide = alpha-ribazole 5'-phosphate + nicotinate + H(+) [RHEA:11196]

Pathway: alpha-ribazole biosynthesis (nucleoside biosynthesis) in Desulforamulus aeronauticus DSM 10349.
